A KEGG organism pathway
Organism: Pectobacterium versatile (Prokaryotes > Bacteria > Enterobacteria > Pectobacterium)
Derived from the reference map by orthology, which does not show that the pathway is active here.

Reactions:
Digalactosylceramide => Galactosylceramide. Digalactosylceramide + H2O <=> Galactosylceramide + D-Galactose (R04019, EC 3.2.1.22). Catalysed by alpha-galactosidase: rafA (OA04_07320).
Lactosylceramide => Glucosylceramide. Lactosylceramide + H2O <=> Glucosylceramide + D-Galactose (R03355, EC 3.2.1.23). Catalysed by beta-galactosidase: lacZ (OA04_29140).
alpha-D-Galactosyl-(1->4)-beta-D-galactosyl-(1->4)-beta-D-glucosyl-(1<->1)-ceramide => Lactosylceramide. alpha-D-Galactosyl-(1->4)-beta-D-galactosyl-(1->4)-beta-D-glucosyl-(1<->1)-ceramide + H2O <=> D-Galactose + Lactosylceramide (R03618, EC 3.2.1.22). Catalysed by alpha-galactosidase: rafA.

The pathway described above: Sphingolipid metabolism - Pectobacterium versatile
KEGG pathway pvz00600
Class: Metabolism > Lipid metabolism
